superpathway of hexuronide and hexuronate degradation

Organism: Lactococcus lactis 1064-C11
Source: Lactococcus_lactis_1064_C11_PGDB PathoLogic 1.0 (computationally predicted pathway/genome database)

Identifier: GALACT-GLUCUROCAT-PWY
Synonyms: galacturonate and glucuronate catabolism; superpathway of galacturonate and glucuronate degradation
Sub-pathways: D-galacturonate degradation I; superpathway of β-D-glucuronosides degradation
Evidence: computational

Reactions in order:
[β-D-glucuronide and D-glucuronate degradation]
1. a β-D-glucuronoside + H2O => D-glucopyranuronate + an alcohol (EC 3.2.1.31; BETA-GLUCURONID-RXN)
   no enzyme is linked to this step in the database
2. D-glucopyranuronate <=> aldehydo-D-glucuronate (RXN-14693; spontaneous)
3. aldehydo-D-glucuronate => D-fructuronate (EC 5.3.1.12; GLUCUROISOM-RXN)
   enzyme: Uronate isomerase, encoded by uxaC (PPHIGDPK_00471)
[D-fructuronate degradation]
4. D-fructuronate + NADH + H+ => D-mannonate + NAD+ (EC 1.1.1.57; MANNONOXIDOREDUCT-RXN)
   no enzyme is linked to this step in the database
5. D-mannonate => H2O + 2-dehydro-3-deoxy-D-gluconate (EC 4.2.1.8; MANNONDEHYDRAT-RXN)
   enzyme: Mannonate dehydratase, encoded by uxuA (PPHIGDPK_00467)
6. 2-dehydro-3-deoxy-D-gluconate + ATP => H+ + 2-dehydro-3-deoxy-D-gluconate 6-phosphate + ADP (EC 2.7.1.178, 2.7.1.45; DEOXYGLUCONOKIN-RXN)
   enzyme: 2-dehydro-3-deoxygluconokinase, encoded by kdgK (PPHIGDPK_00472)
7. 2-dehydro-3-deoxy-D-gluconate 6-phosphate => D-glyceraldehyde 3-phosphate + pyruvate (EC 4.1.2.55, 4.1.2.14; KDPGALDOL-RXN)
   enzyme: KHG/KDPG aldolase, encoded by kdgA (PPHIGDPK_00473)
[D-galacturonate degradation I]
8. aldehydo-D-galacturonate => D-tagaturonate (EC 5.3.1.12; GALACTUROISOM-RXN)
   enzyme: Uronate isomerase, encoded by uxaC (PPHIGDPK_00471)
9. H+ + NADH + D-tagaturonate => NAD+ + D-altronate (EC 1.1.1.58; ALTRO-OXIDOREDUCT-RXN)
   no enzyme is linked to this step in the database
10. D-altronate => H2O + 2-dehydro-3-deoxy-D-gluconate (EC 4.2.1.7; ALTRODEHYDRAT-RXN)
   no enzyme is linked to this step in the database

Genes (4): uxaC, uxuA, kdgK, kdgA
